Organism: Leptospira ilyithenensis. Proteins placed by automatic annotation (unreviewed entries).

Sub-pathway: 4-methyl-5-(2-phosphoethyl)-thiazole from 5-(2-hydroxyethyl)-4-methylthiazole
Step 1 of 1: hydroxyethylthiazole kinase (EC 2.7.1.50). Genes: thiM (EHS11_17605, A0A4R9LJ93)
  5-(2-hydroxyethyl)-4-methylthiazole + ATP = 4-methyl-5-(2-phosphooxyethyl)-thiazole + ADP + H(+) [RHEA:24212]

Sub-pathway: thiamine phosphate from 4-amino-2-methyl-5-diphosphomethylpyrimidine and 4-methyl-5-(2-phosphoethyl)-thiazole
Step 1 of 1: thiamine phosphate synthase (EC 2.5.1.3). Genes: thiE (EHS11_18405, A0A4R9LPB5)
  2-[(2R,5Z)-2-carboxy-4-methylthiazol-5(2H)-ylidene]ethyl phosphate + 4-amino-2-methyl-5-(diphosphooxymethyl)pyrimidine + 2 H(+) = thiamine phosphate + CO2 + diphosphate [RHEA:47844]
  4-methyl-5-(2-phosphooxyethyl)-thiazole + 4-amino-2-methyl-5-(diphosphooxymethyl)pyrimidine + H(+) = thiamine phosphate + diphosphate [RHEA:22328]
  2-(2-carboxy-4-methylthiazol-5-yl)ethyl phosphate + 4-amino-2-methyl-5-(diphosphooxymethyl)pyrimidine + 2 H(+) = thiamine phosphate + CO2 + diphosphate [RHEA:47848]
Step 1 of 1: thiamine phosphate synthase (EC 2.5.1.3). Genes: thiE (EHS11_17600, A0A4R9LL32)
  2-[(2R,5Z)-2-carboxy-4-methylthiazol-5(2H)-ylidene]ethyl phosphate + 4-amino-2-methyl-5-(diphosphooxymethyl)pyrimidine + 2 H(+) = thiamine phosphate + CO2 + diphosphate [RHEA:47844]
  2-(2-carboxy-4-methylthiazol-5-yl)ethyl phosphate + 4-amino-2-methyl-5-(diphosphooxymethyl)pyrimidine + 2 H(+) = thiamine phosphate + CO2 + diphosphate [RHEA:47848]
  4-methyl-5-(2-phosphooxyethyl)-thiazole + 4-amino-2-methyl-5-(diphosphooxymethyl)pyrimidine + H(+) = thiamine phosphate + diphosphate [RHEA:22328]

Sub-pathway: thiamine diphosphate from thiamine phosphate
Step 1 of 1: thiamine-phosphate kinase (EC 2.7.4.16). Genes: thiL (EHS11_05510, A0A4R9LQV1)
  thiamine phosphate + ATP = thiamine diphosphate + ADP [RHEA:15913]

Not placed at a step:
Member: phosphomethylpyrimidine synthase (EC 4.1.99.17). Genes: thiC (EHS11_10100, A0A4R9LN98)
  5-amino-1-(5-phospho-beta-D-ribosyl)imidazole + S-adenosyl-L-methionine = 4-amino-2-methyl-5-(phosphooxymethyl)pyrimidine + CO + 5'-deoxyadenosine + formate + L-methionine + 3 H(+) [RHEA:24840]
Member: thiazole synthase (EC 2.8.1.10). Genes: thiG (EHS11_18410, A0A4R9LNP2)
  [ThiS sulfur-carrier protein]-C-terminal-Gly-aminoethanethioate + 2-iminoacetate + 1-deoxy-D-xylulose 5-phosphate = [ThiS sulfur-carrier protein]-C-terminal Gly-Gly + 2-[(2R,5Z)-2-carboxy-4-methylthiazol-5(2H)-ylidene]ethyl phosphate + 2 H2O + H(+) [RHEA:26297]

Pathway: thiamine diphosphate biosynthesis (cofactor biosynthesis) in Leptospira ilyithenensis.
